Biotin biosynthesis in Bradyrhizobium shewense

Class: Cofactor biosynthesis. Proteins placed by automatic annotation (unreviewed entries).

Sub-pathway: 7,8-diaminononanoate from 8-amino-7-oxononanoate (SAM route)
Step 1 of 1: adenosylmethionine--8-amino-7-oxononanoate transaminase (EC 2.6.1.62). Genes: bioA (GA0061098_103110, A0A1C3XRD5)
  (8S)-8-amino-7-oxononanoate + S-adenosyl-L-methionine = S-adenosyl-4-methylsulfanyl-2-oxobutanoate + (7R,8S)-7,8-diammoniononanoate [RHEA:16861]

Sub-pathway: biotin from 7,8-diaminononanoate
Step 1 of 2: dethiobiotin synthase (EC 6.3.3.3). Genes: bioD (GA0061098_103111, A0A1C3XS61)
  (7R,8S)-7,8-diammoniononanoate + CO2 + ATP = (4R,5S)-dethiobiotin + ADP + phosphate + 3 H(+) [RHEA:15805]
  (7R,8S)-8-amino-7-(carboxyamino)nonanoate + ATP = (4R,5S)-dethiobiotin + ADP + phosphate + H(+) [RHEA:63684]
Step 2 of 2: biotin synthase (EC 2.8.1.6). Genes: bioB (GA0061098_103114, A0A1C3XRF1)
  (4R,5S)-dethiobiotin + (sulfur carrier)-SH + 2 reduced [2Fe-2S]-[ferredoxin] + 2 S-adenosyl-L-methionine = (sulfur carrier)-H + biotin + 2 5'-deoxyadenosine + 2 L-methionine + 2 oxidized [2Fe-2S]-[ferredoxin] [RHEA:22060]
